Heme O biosynthesis in Micromonospora parathelypteridis

Class: Porphyrin-containing compound metabolism. Proteins placed by automatic annotation (unreviewed entries).

Sub-pathway: heme O from protoheme
Step 1 of 1: heme o synthase (EC 2.5.1.141). Genes: ctaB (HNR20_000949, A0A840VR05)
  heme b + (2E,6E)-farnesyl diphosphate + H2O = Fe(II)-heme o + diphosphate [RHEA:28070]
